Tyrosine metabolism in Lachnospiraceae nov ERR2221263
Subsystem of AGORA2 Lachnospiraceae nov ERR2221263, a genome-scale metabolic model of Lachnospiraceae nov ERR2221263, version 2.01. It holds 3 reactions and 5 genes.
Reactions are grouped by the subsystem they have in other AGORA2 strains.

reaction | equation | compartment | EC | gene rule | PMID
prephenate dehydrogenase | NAD+ + Prephenate => 3-(4-hydroxyphenyl)pyruvate + CO2 + NADH | cytoplasm | 1.3.1.12 | ERR2221263.contigs.RAST.CDS.754 | -
Tyrosine Transaminase | 2-Oxoglutarate + L-tyrosine <=> 3-(4-hydroxyphenyl)pyruvate + L-glutamate | cytoplasm | 2.6.1.1, 2.6.1.5, 2.6.1.57, 2.6.1.9 | ERR2221263.contigs.RAST.CDS.2311 or ERR2221263.contigs.RAST.CDS.1856 or ERR2221263.contigs.RAST.CDS.1856 or (unknown gene and (ERR2221263.contigs.RAST.CDS.1585 or ERR2221263.contigs.RAST.CDS.32)) | -
PrephenateNADP+ oxidoreductase(decarboxylating) | NADP+ + Prephenate => 3-(4-hydroxyphenyl)pyruvate + CO2 + NADPH | cytoplasm | 1.3.1.13 | ERR2221263.contigs.RAST.CDS.754 | -

Genes: ERR2221263.contigs.RAST.CDS.754, ERR2221263.contigs.RAST.CDS.2311, ERR2221263.contigs.RAST.CDS.1856, ERR2221263.contigs.RAST.CDS.1585, ERR2221263.contigs.RAST.CDS.32